fatty acid beta-oxidation II (peroxisome) in Chimaeribacter californicus
Subsystem of 2060067.5 (emmamglass/ProbioticsAndWomensHealth), a genome-scale metabolic model of Chimaeribacter californicus. It holds 3 reactions and 4 genes.
The model file names no subsystems; reactions are grouped by the subsystem or pathway that their identifiers have in BiGG, VMH, KEGG or MetaCyc, so a group may be only a fragment of its pathway.
Gene identifiers with a prefix, such as yru:BD65_2754, appear to be sequence matches in KEGG and can belong to other species.

1. Acyl-Coa Oxidase (rxn35692_c), EC 1.3.3.6
   Myristoyl-CoA + O2 → H2O2 + (2E)-Tetradecenoyl-CoA  (cytosol)
   Genes: yru:BD65_2754 or psey:GU243_03785 or boz:DBV39_08730

2. Acyl-Coa Oxidase (rxn35691_c), EC 1.3.3.6
   Palmitoyl-CoA + O2 → (2E)-Hexadecenoyl-CoA + H2O2  (cytosol)
   Genes: yru:BD65_2754 or psey:GU243_03785 or boz:DBV39_08730

3. Acyl-Coa Oxidase (rxn35693_c), EC 1.3.3.6
   Hexanoyl-CoA + O2 → (2E)-Hexenoyl-CoA + H2O2  (cytosol)
   Genes: yru:BD65_2754 or pkd:F8A10_16260 or psey:GU243_03785 or boz:DBV39_08730